Organism: Acidiphilium multivorum AIU301. Proteins placed by automatic annotation (unreviewed entries).

Sub-pathway: formate from formaldehyde (glutathione route)
Step 1 of 3: S-(hydroxymethyl)glutathione synthase (EC 4.4.1.22). Genes: gfa (ACMV_31250, F0J5S8)
  S-(hydroxymethyl)glutathione = glutathione + formaldehyde [RHEA:22488]

Pathway: formaldehyde degradation (one-carbon metabolism) in Acidiphilium multivorum AIU301.
